A KEGG organism pathway
Organism: Bos javanicus (banteng) (Eukaryotes > Animals > Mammals > Artiodactyla)
Projected from a reference pathway through KEGG orthologs, so not all of it need apply to this organism.
Only part of this genome's gene assignments is listed here.

## Reactions
* Nicotinate D-ribonucleotide <=> Deamino-NAD+. ATP + Nicotinate D-ribonucleotide <=> Diphosphate + Deamino-NAD+ (R03005, EC 2.7.7.1, 2.7.7.18). Catalysed by nicotinamide mononucleotide adenylyltransferase: NMNAT1 (133227811), NMNAT2 (133228083).
* Deamino-NAD+ => NAD+. ATP + Deamino-NAD+ + L-Glutamine + H2O <=> AMP + Diphosphate + NAD+ + L-Glutamate (R00257, EC 6.3.5.1). Catalysed by NAD+ synthase (glutamine-hydrolysing): NADSYN1 (133241594).
* Nicotinate D-ribonucleotide <=> Nicotinate. Nicotinate D-ribonucleotide + Diphosphate + ADP + Orthophosphate <=> Nicotinate + 5-Phospho-alpha-D-ribose 1-diphosphate + ATP + H2O + H+ (R01724, EC 6.3.4.21). Catalysed by nicotinate phosphoribosyltransferase: NAPRT (133260104).
* Nicotinate D-ribonucleotide => Nicotinate D-ribonucleoside. Nicotinate D-ribonucleotide + H2O <=> Nicotinate D-ribonucleoside + Orthophosphate (R03346, EC 3.1.3.5). Catalysed by 5'-nucleotidase: NT5M (133232187), NT5C (133232889), NT5C2 (133239357), NT5C1A (133244788), NT5DC4 (133256586), NT5C1B (133257404).
* Nicotinate D-ribonucleoside => Nicotinate D-ribonucleotide. Nicotinate D-ribonucleotide + ADP <=> Nicotinate D-ribonucleoside + ATP (R03347, EC 2.7.1.173). Catalysed by nicotinamide/nicotinate riboside kinase: NMRK2 (133250876), NMRK1 (133252712).
* Deamino-NAD+ => Nicotinate D-ribonucleotide. Deamino-NAD+ + H2O <=> AMP + Nicotinate D-ribonucleotide (R03004, EC 3.6.1.22, 3.6.1.9). Catalysed by ectonucleotide pyrophosphatase/phosphodiesterase family member 1/3: ENPP3 (133254025), ENPP1 (133254026); NAD+ diphosphatase: NUDT13 (133240477), NUDT12 (133251722).
* NAD+ => Nicotinamide. NAD+ + H2O <=> Nicotinamide + ADP-ribose (R00102, EC 3.2.2.6). Catalysed by ADP-ribosyl cyclase 2: BST1 (133249878).
* 1-Methylnicotinamide => N1-Methyl-4-pyridone-5-carboxamide. 1-Methylnicotinamide + Oxygen + H2O <=> N1-Methyl-4-pyridone-5-carboxamide + Hydrogen peroxide + H+ (R04085, EC 1.2.3.1). Catalysed by aldehyde oxidase: AOX1 (133226985), 133226993.
* 1-Methylnicotinamide => N1-Methyl-2-pyridone-5-carboxamide. 1-Methylnicotinamide + Oxygen + H2O <=> N1-Methyl-2-pyridone-5-carboxamide + Hydrogen peroxide + H+ (R08408, EC 1.2.3.1). Catalysed by aldehyde oxidase: AOX1, 133226993.
* NAD+ => Nicotinamide D-ribonucleotide. NAD+ + H2O <=> AMP + Nicotinamide D-ribonucleotide (R00103, EC 3.6.1.22, 3.6.1.9). Catalysed by ectonucleotide pyrophosphatase/phosphodiesterase family member 1/3: ENPP3, ENPP1; NAD+ diphosphatase: NUDT13, NUDT12.
* Nicotinamide D-ribonucleotide <=> NAD+. ATP + Nicotinamide D-ribonucleotide <=> Diphosphate + NAD+ (R00137, EC 2.7.7.1, 2.7.7.18). Catalysed by nicotinamide mononucleotide adenylyltransferase: NMNAT1, NMNAT2.
* NAD+ => NADP+. ATP + NAD+ <=> ADP + NADP+ (R00104, EC 2.7.1.23). Catalysed by NAD+ kinase: NADK (133227931), NADK2 (133233674).
* NADP+ => Nicotinamide. NADP+ + Nicotinate <=> Nicotinamide + Nicotinic acid adenine dinucleotide phosphate (R00119, EC 2.4.99.20). Catalysed by ADP-ribosyl cyclase 2: BST1.
* NAD+ => Nicotinamide. NAD+ + Histone N6-acetyl-L-lysine + H2O <=> Nicotinamide + Histone-L-lysine + O-Acetyl-ADP-ribose + H+ (R10633, EC 2.3.1.286). Catalysed by NAD-dependent protein deacetylase sirtuin 3: SIRT3 (133241694); NAD-dependent protein deacetylase sirtuin 5: SIRT5 (133236685).
* NAD+ => Nicotinamide. NAD+ + Protein N6-acetyl-L-lysine + H2O <=> Nicotinamide + Protein lysine + O-Acetyl-ADP-ribose + H+ (R10634, EC 2.3.1.286). Catalysed by NAD-dependent protein deacetylase sirtuin 3: SIRT3; NAD-dependent protein deacetylase sirtuin 5: SIRT5.
* NAD+ <=> NADP+. NADPH + NAD+ + H+ <=> NADP+ + NADH + H+ (R13176, EC 7.1.1.1). Catalysed by proton-translocating NAD(P)+ transhydrogenase: NNT (133233619).
* Nicotinamide D-ribonucleotide <=> Nicotinamide. Nicotinamide D-ribonucleotide + Diphosphate <=> Nicotinamide + 5-Phospho-alpha-D-ribose 1-diphosphate (R01271, EC 2.4.2.12). Catalysed by nicotinamide phosphoribosyltransferase: NAMPT (133246041).
* Nicotinamide D-ribonucleotide => Nicotinamide-beta-riboside. Nicotinamide D-ribonucleotide + H2O <=> Nicotinamide-beta-riboside + Orthophosphate (R02323, EC 3.1.3.5). Catalysed by 5'-nucleotidase: NT5M, NT5C, NT5C2, NT5C1A, NT5DC4, NT5C1B.
* Nicotinamide-beta-riboside => Nicotinamide D-ribonucleotide. ATP + Nicotinamide-beta-riboside <=> ADP + Nicotinamide D-ribonucleotide (R02324, EC 2.7.1.22). Catalysed by nicotinamide/nicotinate riboside kinase: NMRK2, NMRK1.

Name of this pathway: Nicotinate and nicotinamide metabolism - Bos javanicus (banteng)
KEGG pathway bjv00760
Class: Metabolism > Metabolism of cofactors and vitamins
